UMP biosynthesis via salvage pathway in Brevundimonas abyssalis TAR-001

Class: Pyrimidine metabolism. Proteins placed by automatic annotation (unreviewed entries).

Other members. Genes: MBEBAB_2477 (A0A8E0ND74)
